MapMan bin: Cell wall organisation > pectin > rhamnogalacturonan I > biosynthesis > rhamnosyltransferase
Species: Miscanthus sinensis
Database: MapMan bin assignment (PLAZA 5.0)
Identifier: 21.3.2.1.1
Parent bin: Cell wall organisation > pectin > rhamnogalacturonan I > biosynthesis

Genes assigned to this bin (11):
Misin01G468900, Misin02G356500, Misin02G462000, Misin03G193100, Misin04G218000, Misin05G053100, Misin06G041700, Misin07G497200, Misin08G268900, Misin18G136600, Misin19G124700
